GDP-L-fucose biosynthesis via de novo pathway in Cytophaga hutchinsonii ATCC 33406

Class: Nucleotide-sugar biosynthesis. Proteins placed by automatic annotation (unreviewed entries).

Sub-pathway: GDP-L-fucose from GDP-alpha-D-mannose
Step 2 of 2: GDP-L-fucose synthase (EC 1.1.1.271). Genes: wcaG (CHU_0060, A0A6N4SM76)
  GDP-beta-L-fucose + NADP(+) = GDP-4-dehydro-alpha-D-rhamnose + NADPH + H(+) [RHEA:18885]
